A KEGG organism pathway
Organism: Acidithiobacillus thiooxidans (Prokaryotes > Bacteria > other Pseudomonadota > Acidithiobacillus)
Projected from a reference pathway through KEGG orthologs, so not all of it need apply to this organism.

Reactions
Acetyl phosphate <=> Acetate. ATP + Acetate <=> ADP + Acetyl phosphate (R00315, EC 2.7.2.1). Catalysed by acetate kinase: ackA (GCD22_02077).
L-Cysteate => Taurine. L-Cysteate <=> Taurine + CO2 (R01682, EC 4.1.1.15). Catalysed by glutamate decarboxylase: gadA (GCD22_00225).
3-Sulfino-L-alanine => Hypotaurine. 3-Sulfino-L-alanine <=> Hypotaurine + CO2 (R02466, EC 4.1.1.15). Catalysed by glutamate decarboxylase: gadA.

This pathway is Taurine and hypotaurine metabolism - Acidithiobacillus thiooxidans.
KEGG pathway atx00430
Class: Metabolism > Metabolism of other amino acids
